Photosynthesis > photophosphorylation > ATP synthase complex > peripheral CF1 subcomplex
Ananas comosus, MapMan bin assignment (PLAZA 5.0)

Identifier: 1.1.9.2
Parent bin: Photosynthesis > photophosphorylation > ATP synthase complex
Child terms with annotated genes: Photosynthesis > photophosphorylation > ATP synthase complex > peripheral CF1 subcomplex > subunit beta (1); Photosynthesis > photophosphorylation > ATP synthase complex > peripheral CF1 subcomplex > subunit gamma (1); Photosynthesis > photophosphorylation > ATP synthase complex > peripheral CF1 subcomplex > subunit delta (1)

Photosynthesis > photophosphorylation > ATP synthase complex > peripheral CF1 subcomplex > subunit beta (1):
Aco021884

Photosynthesis > photophosphorylation > ATP synthase complex > peripheral CF1 subcomplex > subunit gamma (1):
LOC109715104

Photosynthesis > photophosphorylation > ATP synthase complex > peripheral CF1 subcomplex > subunit delta (1):
LOC109711353
